# Starch and sucrose metabolism - Trabulsiella odontotermitis
KEGG pathway toe00500
Organism: Trabulsiella odontotermitis (Prokaryotes > Bacteria > Enterobacteria > Trabulsiella)
Derived from the reference map by orthology, which does not show that the pathway is active here.
Class: Metabolism > Carbohydrate metabolism

[Glycogen biosynthesis, glucose-1P => glycogen/starch (module M00854, complete in this genome)]
1) D-Glucose 1-phosphate => UDP-glucose. UTP + D-Glucose 1-phosphate <=> Diphosphate + UDP-glucose (R00289, EC 2.7.7.9). Catalysed by UTP--glucose-1-phosphate uridylyltransferase: galU (QMG90_12250), galF (QMG90_13845).
2) UDP-glucose => Amylose. Reaction R00292. No gene is listed for this step.
3) From the substrate of step 1: D-Glucose 1-phosphate => ADP-glucose. ATP + D-Glucose 1-phosphate <=> Diphosphate + ADP-glucose (R00948, EC 2.7.7.27). Catalysed by glucose-1-phosphate adenylyltransferase: glgC (QMG90_01185).
4) ADP-glucose => Amylose. ADP-glucose + Amylose <=> ADP + Amylose (R02421, EC 2.4.1.21). Catalysed by starch synthase: glgA (QMG90_01190).
5) Amylose <=> Starch (R02110, EC 2.4.1.18). Catalysed by 1,4-alpha-glucan branching enzyme: glgB (QMG90_01175).

[Glycogen degradation, glycogen => glucose-6P (module M00855, complete in this genome)]
1) Starch => D-Glucose 1-phosphate. Starch + Orthophosphate <=> Amylose + D-Glucose 1-phosphate (R02111, EC 2.4.1.1). Catalysed by glycogen phosphorylase: glgP (QMG90_01195), malP (QMG90_01240); 4-alpha-glucanotransferase: malQ (QMG90_01245); glycogen debranching enzyme: glgX (QMG90_01180).
2) D-Glucose 1-phosphate <=> D-Glucose 6-phosphate (R08639, EC 5.4.2.2). Catalysed by phosphoglucomutase: pgm (QMG90_14900).

[Further reactions]
* D-Glucose => D-Glucose 6-phosphate. ATP + D-Glucose <=> ADP + D-Glucose 6-phosphate (R00299, EC 2.7.1.2). Catalysed by glucokinase: glk (QMG90_07085).
* alpha,alpha-Trehalose => D-Glucose. alpha,alpha-Trehalose + H2O <=> 2 D-Glucose (R00010, EC 3.2.1.28). Catalysed by alpha,alpha-trehalase: QMG90_00865, QMG90_12495.
* D-Glucose 6-phosphate <=> D-Fructose 6-phosphate (R00771, EC 5.3.1.9). Catalysed by glucose-6-phosphate isomerase: pgi (QMG90_20565); glucose-6-phosphate isomerase, archaeal: QMG90_18085, QMG90_18090.
* UDP-glucose + D-Glucose 6-phosphate => alpha,alpha'-Trehalose 6-phosphate. UDP-glucose + alpha-D-Glucose 6-phosphate <=> UDP + alpha,alpha'-Trehalose 6-phosphate (R02737, EC 2.4.1.15). Catalysed by trehalose 6-phosphate synthase: otsA (QMG90_13115).
* alpha,alpha'-Trehalose 6-phosphate => D-Glucose + D-Glucose 6-phosphate. H2O + alpha,alpha'-Trehalose 6-phosphate <=> D-Glucose + D-Glucose 6-phosphate (R00837, EC 3.2.1.93). Catalysed by trehalose-6-phosphate hydrolase: treC (QMG90_19155).
* alpha,alpha'-Trehalose 6-phosphate => alpha,alpha-Trehalose. alpha,alpha'-Trehalose 6-phosphate + H2O <=> alpha,alpha-Trehalose + Orthophosphate (R02778, EC 3.1.3.12). Catalysed by trehalose 6-phosphate phosphatase: otsB (QMG90_13120).
* alpha,alpha-Trehalose => alpha,alpha'-Trehalose 6-phosphate. alpha,alpha-Trehalose + Protein N(pi)-phospho-L-histidine <=> alpha,alpha'-Trehalose 6-phosphate + Protein histidine (R02780, EC 2.7.1.201). Catalysed by sugar PTS system EIIA component: crr (QMG90_06945); trehalose PTS system EIIBC or EIIBCA component: treB (QMG90_19150).
* Cellobiose => D-Glucose. Cellobiose + H2O <=> 2 D-Glucose (R00306, EC 3.2.1.21). Catalysed by beta-glucosidase: bglX (QMG90_08440).
* Cellobiose => 6-Phospho-beta-D-glucosyl-(1,4)-D-glucose. Protein N(pi)-phospho-L-histidine + Cellobiose <=> Protein histidine + 6-Phospho-beta-D-glucosyl-(1,4)-D-glucose (R11172, EC 2.7.1.205). Catalysed by cellobiose PTS system EIIA component: chbA (QMG90_10255), QMG90_15830, QMG90_20760; cellobiose PTS system EIIB component: QMG90_10240, QMG90_13305, QMG90_15815, QMG90_20755; cellobiose PTS system EIIC component: QMG90_06760, chbC (QMG90_10250), QMG90_15810, QMG90_18410.
* 6-Phospho-beta-D-glucosyl-(1,4)-D-glucose => D-Glucose 6-phosphate + D-Glucose. 6-Phospho-beta-D-glucosyl-(1,4)-D-glucose + H2O <=> D-Glucose + D-Glucose 6-phosphate (R00839, EC 3.2.1.86). Catalysed by 6-phospho-beta-glucosidase: QMG90_10265; 6-phospho-beta-glucosidase: QMG90_05720, QMG90_06730, QMG90_14325, QMG90_15805.
* Cellodextrin => Cellobiose + D-Glucose. Cellodextrin + (n-2) H2O <=> (n-2) D-Glucose + Cellobiose (R02887, EC 3.2.1.21). Catalysed by beta-glucosidase: bglX.
* Starch <=> Dextrin + Maltose (R02112, EC 3.2.1.1). Catalysed by alpha-amylase: QMG90_00585; maltose alpha-D-glucosyltransferase / alpha-amylase: QMG90_11440.
* Maltose => D-Glucose. Maltose + H2O <=> 2 D-Glucose (R00028, EC 3.2.1.20). Catalysed by alpha-glucosidase: QMG90_14305, malZ (QMG90_16610).
* Maltose <=> alpha,alpha-Trehalose (R01557, EC 5.4.99.16). Catalysed by maltose alpha-D-glucosyltransferase / alpha-amylase: QMG90_11440.
* Maltose => Maltose 6'-phosphate. Protein N(pi)-phospho-L-histidine + Maltose <=> Protein histidine + Maltose 6'-phosphate (R04111, EC 2.7.1.208). Catalysed by alpha-glucoside PTS system EIICB component: QMG90_21360; sugar PTS system EIIA component: crr.
* Maltose => D-Glucose + Amylose. Amylose + n D-Glucose <=> n Maltose (R05196, EC 2.4.1.25). Catalysed by 4-alpha-glucanotransferase: malQ.
* Maltodextrin => Maltose. Maltodextrin + H2O <=> Maltose (R11262, EC 3.2.1.1). Catalysed by alpha-amylase: QMG90_00585; maltose alpha-D-glucosyltransferase / alpha-amylase: QMG90_11440.
* Sucrose => D-Glucose + D-Fructose. Sucrose + H2O <=> D-Fructose + D-Glucose (R00801, EC 3.2.1.20). Catalysed by alpha-glucosidase: QMG90_14305, malZ.
* D-Fructose => D-Fructose 6-phosphate. ATP + D-Fructose <=> ADP + D-Fructose 6-phosphate (R00760, EC 2.7.1.4). Catalysed by fructokinase: mak (QMG90_16645).
* UDP-glucose => Cellulose. UDP-glucose + Cellulose <=> UDP + Cellulose (R02889, EC 2.4.1.12). Catalysed by cellulose synthase (UDP-forming): bcsA (QMG90_00790).
* beta-D-Glucoside => D-Glucose. beta-D-Glucoside + H2O <=> D-Glucose + ROH (R03527, EC 3.2.1.21). Catalysed by beta-glucosidase: bglX.

[Modules complete in this genome]
* Glycogen degradation, glycogen => glucose-6P (M00855)
* Glycogen biosynthesis, glucose-1P => glycogen/starch (M00854)
